Adenosylcobalamin biosynthesis in Pantoea rodasii

Class: Cofactor biosynthesis. Proteins placed by automatic annotation (unreviewed entries).

Sub-pathway: adenosylcobalamin from cob(II)yrinate a,c-diamide
Step 2 of 7: corrinoid adenosyltransferase (EC 2.5.1.17). Genes: cobO (PRCB_04990, A0A2M9WEZ0)
  2 cob(II)yrinate a,c diamide + reduced [electron-transfer flavoprotein] + 2 ATP = 2 adenosylcob(III)yrinate a,c-diamide + 2 triphosphate + oxidized [electron-transfer flavoprotein] + 3 H(+) [RHEA:11528]
  2 cob(II)alamin + reduced [electron-transfer flavoprotein] + 2 ATP = 2 adenosylcob(III)alamin + 2 triphosphate + oxidized [electron-transfer flavoprotein] + 3 H(+) [RHEA:28671]

Sub-pathway: precorrin-2 from uroporphyrinogen III
Step 1 of 1: uroporphyrinogen-III C-methyltransferase (EC 2.1.1.107); precorrin-2 dehydrogenase (EC 1.3.1.76); sirohydrochlorin ferrochelatase (EC 4.99.1.4). Genes: cobA (PRCB_21590, A0A2M9W8G6), cobA (PRCB_11350, A0A2M9WCL2)
  uroporphyrinogen III + 2 S-adenosyl-L-methionine = precorrin-2 + 2 S-adenosyl-L-homocysteine + H(+) [RHEA:32459]
  precorrin-2 + NAD(+) = sirohydrochlorin + NADH + 2 H(+) [RHEA:15613]
  siroheme + 2 H(+) = sirohydrochlorin + Fe(2+) [RHEA:24360]
